cyanidin 3,7-diglucoside polyacylation biosynthesis

Organism: Fragaria vesca subsp. Vesca
Source: Fvesca_vescaCyc enzyme list, placed on PMN pathways by enzyme name (computationally predicted pathway/genome database)

Identifier: PWY-7464
Pathway class: Anthocyanin Biosynthesis
Linked pathways: cyanidin 3,7-di-O-β-D-glucoside -> cyanidin diglucoside biosynthesis (acyl-glucose dependent)
Expected taxonomic range: Magnoliopsida
Expected taxonomic range: Magnoliopsida
References: PMID 19554240, 7763601, 20971893, 22673029, 24179131

Summary (from the reference record of this pathway):
The occurrence of 7-polyacylated anthocyanins as the main pigments inducing blue color(s) in flowers has been reported from various plant families [PMID 19554240]. Many of them are delphinidin derivatives which have been found in the Campanulaceae family, for instance violdelphin (see violdelphin biosynthesis) [PMID 7763601]. The formation of this pigment, i.e. violdelphin is different from the anthocyanin 3,5-glucoside derivatives, for instance found in the Gentianaceae family (see gentiodelphin biosynthesis) where gentiodelphin fulfills the same function as violdelphin in conferring blue flower colors to this species. The formation of 7-polyacylated cyanidins (this pathway) has its beginning with cyanidin 3,7-di-O-β-D-glucoside which has been formed as a crucial compound before [PMID 20971893, 22673029] (see cyanidin diglucoside biosynthesis (acyl-glucose dependent)). The progression of the cyanidin 3,7-diglucoside polyacylation biosynthesis has been elucidated by enzymes isolated from sepals of Delphinium grandiflorum assayed with cyanidin 3,7-diglucoside derivative intermediates deduced from the delphinidin 3-rutinoside 7-diglucosides of the violdelphin biosynthesis. The noteworthiness of this pathway is the utilization of one acyl-glucose donor, i.e. 1-O-4-hydroxybenzoyl-β-D-glucose by both glucosyltransferases and acetyltransferases which further furnish the cyanidin 7-O-side chain. The donor provides both glucosyl- and p-hydroxybenzoyl groups and in doing so serves as a zwitter donor in the cyanidin 3,7-diglucoside polyacylation biosynthesis [PMID 24179131]. The two acylation steps in the pathway, i.e. the conversion of cyanidin 3,7-di-O-β-D-glucoside to cyanidin 3-O-glucoside-7-O-(6-O-(p-hydroxybenzoyl)-glucoside) and cyanidin 3-O-glucoside-7-O-(6-O-(4-O-(glucosyl)-oxybenzoyl)-glucoside) to cyanidin 3-O-glucoside-7-O-(6-O-(4-O-(6-O-(p-hydroxybenzoyl)-glucosyl)-oxybenzoyl)-glucoside) have been demonstrated in crude extracts from sepals of Delphinium grandiflorum. Although the cDNA (SCPL2) for the acyl-glucose dependent anthocyanin glucoside(s) acyltransferase was obtained the expression in an recombinant organism failed but its molecular function could be confirmed in vivo in white Delphinium varieties where the gene was absent [PMID 24179131]. Two cDNA's encoding for the acyl-glucose dependent anthocyanin 7-O-(6-O-(p-hydroxybenzoyl)-glucoside) glucosyltransferase catalyzing the conversion of cyanidin 3-O-glucoside-7-O-(6-O-(p-hydroxybenzoyl)-glucoside) to cyanidin 3-O-glucoside-7-O-(6-O-(4-O-(glucosyl)-oxybenzoyl)-glucoside) were also isolated, expressed in E. coli and biochemically identified. Both, glucosyltransferase and acyltransferase were localized to the vacuole which coincides with the localization of violdelphin [PMID 24179131] and the occurrence of other enzymes of the pathway [PMID 20971893, 22673029].

Reaction steps:
1. cyanidin 3,7-di-O-β-D-glucoside + 1-O-4-hydroxybenzoyl-β-D-glucose => cyanidin 3-O-glucoside-7-O-(6-O-(p-hydroxybenzoyl)-glucoside) + D-glucopyranose (EC 2.3.1.-; RXN-15372)
   enzyme: cyanidin 3,7-diglucoside acyltransferase, encoded by FvH4_4g06480, FvH4_4g06510, FvH4_4g07930, FvH4_1g17970, FvH4_2g03522, FvH4_2g03523, FvH4_2g03550, FvH4_2g03560, FvH4_2g03570, FvH4_2g08900
2. cyanidin 3-O-glucoside-7-O-(6-O-(p-hydroxybenzoyl)-glucoside) + 1-O-4-hydroxybenzoyl-β-D-glucose => cyanidin 3-O-glucoside-7-O-(6-O-(4-O-(glucosyl)-oxybenzoyl)-glucoside) + 4-hydroxybenzoate + H+ (EC 2.4.1.-; RXN-15373)
   no enzyme is linked to this step in the database
3. cyanidin 3-O-glucoside-7-O-(6-O-(4-O-(glucosyl)-oxybenzoyl)-glucoside) + 1-O-4-hydroxybenzoyl-β-D-glucose => cyanidin 3-O-glucoside-7-O-(6-O-(4-O-(6-O-(p-hydroxybenzoyl)-glucosyl)-oxybenzoyl)-glucoside) + D-glucopyranose (EC 2.3.1.-; RXN-15374)
   enzyme: cyanidin 3-O-glucoside-7-O-(6-O-(4-O-(glucosyl)-oxybenzoyl)-glucoside) acyltransferase, encoded by FvH4_4g06480, FvH4_4g06510, FvH4_4g07930, FvH4_1g17970, FvH4_2g03522, FvH4_2g03523, FvH4_2g03550, FvH4_2g03560, FvH4_2g03570, FvH4_2g08900

Genes (10): FvH4_4g06480, FvH4_4g06510, FvH4_4g07930, FvH4_1g17970, FvH4_2g03522, FvH4_2g03523, FvH4_2g03550, FvH4_2g03560, FvH4_2g03570, FvH4_2g08900
